D-alanine biosynthesis in Rugamonas apoptosis

Class: Amino-acid biosynthesis. Proteins placed by automatic annotation (unreviewed entries).

Sub-pathway: D-alanine from L-alanine
Step 1 of 1: alanine racemase (EC 5.1.1.1). Genes: alr (H3H39_07650, A0A7W2IJW4)
  L-alanine = D-alanine [RHEA:20249]
